Carbohydrate metabolism > sucrose metabolism > regulation of sucrose/starch partitioning
Vanilla planifolia, MapMan bin assignment (PLAZA 5.0)

Identifier: 3.1.5
Parent bin: Carbohydrate metabolism > sucrose metabolism
Child terms with annotated genes: Carbohydrate metabolism > sucrose metabolism > regulation of sucrose/starch partitioning > bifunctional 6-phosphofructo-2-kinase and fructose-2,6-bisphosphatase (1)

Carbohydrate metabolism > sucrose metabolism > regulation of sucrose/starch partitioning > bifunctional 6-phosphofructo-2-kinase and fructose-2,6-bisphosphatase (1):
- HPP92_013781
